One subsystem of Gut microbiome atlas model msp_0160, a genome-scale metabolic model of [Faecalitalea] sp. UBA637 (metagenomic species pangenome msp_0160): 8 reactions.
The model file names no subsystems; reactions are grouped by the subsystem or pathway that their identifiers have in BiGG, VMH, KEGG or MetaCyc, so a group may be only a fragment of its pathway.

reaction | equation | compartment | EC | gene rule | PMID
rxn02313 | NADPH + H+ + L-Sorbose 1P -> NADP + Sorbitol 6-phosphate | cytosol | 1.1.1.- | - | -
Protein-N(pai)-phosphohistidine:sugar N(pai)-phosphotransferase | H+ + D-Mannose + Protein N-pros-phosphohistidine -> D-mannose-6-phosphate + Protein histidine | cytosol | 2.7.1.69 | - | -
D-Mannose 6-phosphate 1,6-phosphomutase | D-mannose-6-phosphate <-> D-Mannose1-phosphate | cytosol | 5.4.2.8 | - | -
GTP:alpha-D-mannose-1-phosphate guanylyltransferase | GTP + D-Mannose1-phosphate <-> PPi + GDP-mannose | cytosol | 2.7.7.13 | - | -
Protein-N(pai)-phosphohistidine:sugar N(pai)-phosphotransferase | H+ + D-Mannitol + Protein N-pros-phosphohistidine -> D-mannitol-1-phosphate + Protein histidine | cytosol | 2.7.1.69 | - | -
Protein-N(pai)-phosphohistidine:sugar N(pai)-phosphotransferase | H+ + D-Fructose + Protein N-pros-phosphohistidine -> D-fructose-1-phosphate + Protein histidine | cytosol | 2.7.1.69 | - | -
ATP:D-fructose-1-phosphate 6-phosphotransferase | ATP + D-fructose-1-phosphate -> ADP + D-fructose-1,6-bisphosphate | cytosol | 2.7.1.56 | - | -
D-Fructose 1-phosphate D-glyceraldehyde-3-phosphate-lyase | D-fructose-1-phosphate -> Glycerone-phosphate + D-Glyceraldehyde | cytosol | 4.1.2.13 | - | -

Subsystem: Fructose and mannose metabolism